Pantothenate biosynthesis I

Organism: Prunus persica
Source: Plant Reactome R-PPE-1119496; GO: pantothenate biosynthetic process (GO:0015940)

Inferred computationally, by protein orthology, from the curated rice pathway; names of forms and residue numbers follow that pathway's proteins.

Part of: Cofactor biosyntheses

Steps, following the curated links (steps without a link are placed after those that make their inputs):

Reaction 1: Branched-chain amino acid aminotransferase
Inputs: 2OG + L-Val
Outputs: KIV + L-Glu
Location: cytosol
Catalyst: Homologues of aminotransferase domain containing protein (LOC_OS05G48450.1), branched-chain-amino-acid:2-oxoglutarate transaminase activity (EC 2.6.1.42)
Where:
  2OG = 2-oxoglutarate(2-)
  L-Val = L-valine zwitterion
  KIV = 3-methyl-2-oxobutanoate
  L-Glu = L-glutamate(1-)
  Homologues of aminotransferase domain containing protein (LOC_OS05G48450.1) = any of LOC18773202, LOC18789451
Follows, from another pathway: dihydroxy-acid dehydratase (in Valine biosynthesis)
Leads to: step 2

Reaction 2: 3-methyl-2-oxobutanoate hydroxymethyltransferase
Inputs: 5,10-methylene-THF + KIV + H2O
Outputs: 2-dehydropantoate + THF
Location: cytosol
Catalyst: LOC18786748, 3-methyl-2-oxobutanoate hydroxymethyltransferase activity (EC 2.1.2.11)
Where:
  5,10-methylene-THF = (6R)-5,10-methylenetetrahydrofolic acid
  2-dehydropantoate = 2-dehydropantoic acid
  THF = (6S)-5,6,7,8-tetrahydrofolate(2-)

Reaction 3: Pantoate--beta-alanine ligase
Inputs: L-pantoate + b-Ala + ATP
Outputs: PanK + PPi + AMP
Location: cytosol
Catalyst: LOC18766669, pantoate-beta-alanine ligase activity (EC 6.3.2.1)
Where:
  L-pantoate = (R)-pantoate
  b-Ala = beta-alanine zwitterion
  PanK = (R)-pantothenate
Leads on, in another pathway, to: Pantothenate kinase (in Pantothenate and coenzyme A biosynthesis III)

Genes (4): LOC18766669, LOC18773202, LOC18786748, LOC18789451